One subsystem of EMBL GEMs Magnetospirillum gryphiswaldense MSR 1 v2, a genome-scale metabolic model of Magnetospirillum gryphiswaldense MSR 1 v2: 23 reactions and 26 genes.
The model file names no subsystems; reactions are grouped by the subsystem or pathway that their identifiers have in BiGG, VMH, KEGG or MetaCyc, so a group may be only a fragment of its pathway.

1. 3-deoxy-D-arabino-heptulosonate 7-phosphate synthetase, EC 2.5.1.54
   D-Erythrose 4-phosphate + H2O + Phosphoenolpyruvate → 2-Dehydro-3-deoxy-D-arabino-heptonate 7-phosphate + Phosphate  (cytosol)
   Genes: WP_024080324.1

2. 3-dehydroquinate synthase, EC 4.2.3.4
   2-Dehydro-3-deoxy-D-arabino-heptonate 7-phosphate → 3-Dehydroquinate + Phosphate  (cytosol)
   Genes: WP_041633691.1

3. 3-dehydroquinate dehydratase, irreversible, EC 4.2.1.10
   3-Dehydroquinate → 3-Dehydroshikimate + H2O  (cytosol)
   Genes: WP_024078794.1

4. Shikimate dehydrogenase, EC 1.1.1.282
   3-Dehydroshikimate + H+ + NADPH ⇌ NADP+ + Shikimate  (cytosol)
   Genes: WP_024081457.1

5. Shikimate kinase, EC 2.7.1.71
   ATP + Shikimate → ADP + H+ + Shikimate 5-phosphate  (cytosol)
   Genes: WP_041633690.1

6. 3-phosphoshikimate 1-carboxyvinyltransferase, EC 2.5.1.19
   Phosphoenolpyruvate + Shikimate 5-phosphate ⇌ 5-O-(1-Carboxyvinyl)-3-phosphoshikimate + Phosphate  (cytosol)
   Genes: WP_024081958.1

7. Chorismate synthase, EC 4.2.3.5
   5-O-(1-Carboxyvinyl)-3-phosphoshikimate → Chorismate + Phosphate  (cytosol)
   Genes: WP_024082364.1

8. Anthranilate synthase, EC 4.1.3.27
   Chorismate + L-Glutamine → Anthranilate + L-Glutamate + H+ + Pyruvate  (cytosol)
   Genes: WP_024081429.1 or WP_024082186.1 or (WP_024079121.1 and WP_024079204.1)

9. Anthranilate phosphoribosyltransferase, EC 2.4.2.18
   Anthranilate + 5-Phospho-alpha-D-ribose 1-diphosphate → Diphosphate + N-(5-Phospho-D-ribosyl)anthranilate  (cytosol)
   Genes: WP_024079120.1 or WP_024082186.1

10. Phosphoribosylanthranilate isomerase (irreversible), EC 5.3.1.24
   N-(5-Phospho-D-ribosyl)anthranilate → 1-(2-Carboxyphenylamino)-1-deoxy-D-ribulose 5-phosphate  (cytosol)
   Genes: WP_024081974.1

11. Indole-3-glycerol-phosphate synthase, EC 4.1.1.48
   1-(2-Carboxyphenylamino)-1-deoxy-D-ribulose 5-phosphate + H+ → C'-(3-Indolyl)-glycerol 3-phosphate + CO2 + H2O  (cytosol)
   Genes: WP_024079119.1

12. Tryptophan synthase (indoleglycerol phosphate), EC 4.2.1.20
   C'-(3-Indolyl)-glycerol 3-phosphate + L-Serine → Glyceraldehyde 3-phosphate + H2O + L-Tryptophan  (cytosol)
   Genes: WP_024079980.1 and WP_024079981.1

13. Tryptophan synthase (indoleglycerol phosphate), EC 4.2.1.20
   C'-(3-Indolyl)-glycerol 3-phosphate → Glyceraldehyde 3-phosphate + Indole  (cytosol)
   Genes: WP_024079980.1

14. Tryptophan synthase (indole), EC 4.2.1.20
   Indole + L-Serine → H2O + L-Tryptophan  (cytosol)
   Genes: WP_024079981.1

15. Phenylalanine transaminase, EC 2.6.1.9
   2-Oxoglutarate + L-Phenylalanine ⇌ L-Glutamate + Phenylpyruvate  (cytosol)
   Genes: WP_024081008.1 or WP_024081638.1 or WP_024082062.1 or WP_024082287.1 or WP_024082356.1

16. Tyrosine transaminase, EC 2.6.1.1, 2.6.1.5, 2.6.1.57
   2-Oxoglutarate + L-Tyrosine ⇌ 3-(4-Hydroxyphenyl)pyruvate + L-Glutamate  (cytosol)
   Genes: WP_024081638.1 or WP_024082062.1 or WP_024082287.1 or WP_024082356.1

17. Indolepyruvate ferredoxin oxidoreductase (hydroxyphenylpyvurate)
   3-(4-Hydroxyphenyl)pyruvate + CoA + Ferredoxin (oxidized form 4:2) ⇌ CO2 + H+ + 4 Hydroxyphenylacetyl CoA C29H42N7O18P3S + Ferredoxin (reduced form 4:2)  (cytosol)
   Genes: WP_024078977.1 and WP_024078978.1

18. Indolepyruvate ferredoxin oxidoreductase (phenylpyvurate)
   CoA + Phenylpyruvate + Ferredoxin (oxidized form 4:2) ⇌ CO2 + H+ + Phenylacetyl-CoA + Ferredoxin (reduced form 4:2)  (cytosol)
   Genes: WP_024078977.1 and WP_024078978.1

19. Indolepyruvate ferredoxin oxidoreductase
   CoA + Indolepyruvate + Ferredoxin (oxidized form 4:2) ⇌ CO2 + H+ + Ferredoxin (reduced form 4:2) + S-2-(indol-3-yl)acetyl-CoA  (cytosol)
   Genes: WP_024078977.1 and WP_024078978.1

20. Chorismate mutase, EC 5.4.99.5
   Chorismate → Prephenate  (cytosol)
   Genes: WP_041634921.1

21. Prephenate dehydrogenase, EC 1.3.1.12
   NAD+ + Prephenate → 3-(4-Hydroxyphenyl)pyruvate + CO2 + NADH  (cytosol)
   Genes: WP_024081958.1 or WP_024082286.1

22. Prephenate dehydratase, EC 4.2.1.91
   H+ + Prephenate → CO2 + H2O + Phenylpyruvate  (cytosol)
   Genes: WP_024082006.1 or WP_041634921.1

23. Indole 3 pyruvate decarboxylase, EC 4.1.1.74
   H+ + Indolepyruvate ⇌ CO2 + Indole 3 acetaldehyde  (cytosol)

Genes: WP_024079120.1, WP_024082186.1, WP_024081429.1, WP_024079121.1, WP_024079204.1, WP_041634921.1, WP_024082364.1, WP_024080324.1, WP_041633691.1, WP_024078794.1, WP_024079119.1, WP_024078977.1, WP_024078978.1, WP_024081008.1, WP_024081638.1, WP_024082062.1, WP_024082287.1, WP_024082356.1, WP_024081958.1, WP_024082286.1, WP_024082006.1, WP_024081974.1, WP_024081457.1, WP_041633690.1, WP_024079980.1, WP_024079981.1

Subsystem: Tyrosine, Tryptophan, and Phenylalanine Metabolism